Organism: Nonomuraea deserti. Proteins placed by automatic annotation (unreviewed entries).

Other members. Genes: lspA (E1292_29690, A0A4R4V5M2)

Pathway: lipoprotein biosynthesis (signal peptide cleavage) (protein modification) in Nonomuraea deserti.
